MapMan bin: Vesicle trafficking > post-Golgi trafficking > vesicle tethering > HOPS/CORVET tethering complexes > CORVET-specific component VPS3
Species: Prasinoderma coloniale
Database: MapMan bin assignment (PLAZA 5.0)
Identifier: 22.3.4.9.7
Parent bin: Vesicle trafficking > post-Golgi trafficking > vesicle tethering > HOPS/CORVET tethering complexes

Genes assigned to this bin (1):
- PRCOL_00002861
